Minicystis-rosea (paromita98/RECONSTRUCTION-OF-GENOME-SCALE-METABOLIC-MODEL): L-methionine biosynthesis I
Organism: Minicystis rosea
19 reactions and 6 genes.

1. L-Cystine L-Cysteine-lyase (deaminating), EC 4.4.1.1, 4.2.1.15
   H2O + L-Cystine ⇌ Pyruvate + NH3 + Thiocysteine  (cytosol)
   Genes: NZ_CP016211_1_13110955_13112073 or NZ_CP016211_1_5854424_5853300 or NZ_CP016211_1_9804865_9805869
   KEGG R02408; MetaNetX MNXR96943

2. O-Acetylhomoserine succinate-lyase (adding cysteine), EC 2.5.1.48
   Selenocysteine + O-Acetylhomoserine ⇌ H+ + Acetate + Selenocystathionine  (cytosol)
   Genes: NZ_CP016211_1_13110955_13112082

3. O-Acetyl-L-homoserine succinate-lyase (adding cysteine), EC 2.5.1.48
   O-Acetyl-L-homoserine + L-Cysteine ⇌ H+ + Acetate + Cystathionine  (cytosol)
   Genes: NZ_CP016211_1_13110955_13112082

4. Cystathionine L-homocysteine-lyase (deaminating), EC 4.4.1.13, 4.4.1.6, 4.4.1.8
   H2O + Cystathionine → Pyruvate + NH3 + Homocysteine  (cytosol)
   Genes: NZ_CP016211_1_13110910_13112079

5. 5-Methyltetrahydrofolate:L-homocysteine S-methyltransferase, EC 2.1.1.13
   Homocysteine + 5-Methyltetrahydrofolate → L-Methionine + Tetrahydrofolate  (cytosol)
   Genes: NZ_CP016211_1_8143512_8147219
   KEGG R00946; MetaNetX MNXR101481

6. 5-Methyltetrahydropteroyltri-L-glutamate:L-homocysteine S-methyltransferase, EC 2.1.1.14
   Homocysteine + 5-Methyltetrahydropteroyltri-L-glutamate → L-Methionine + Tetrahydropteroyltri-L-glutamate  (cytosol)
   KEGG R04405; MetaNetX MNXR101555

7. 5-methyltetrahydropteroyltri-L-glutamate:L-selenohomocysteine Se-methyltransferase, EC 2.1.1.13
   5-Methyltetrahydropteroyltri-L-glutamate + Selenohomocysteine ⇌ Tetrahydropteroyltri-L-glutamate + Selenomethionine  (cytosol)
   Genes: NZ_CP016211_1_8143512_8147219

8. O4-succinyl-L-homoserine:hydrogen sulfide S-(3-amino-3-carboxypropyl)transferase, EC 2.5.1.48
   H2S + O-Succinyl-L-homoserine ⇌ Succinate + Homocysteine  (cytosol)
   Genes: NZ_CP016211_1_13110955_13112082
   KEGG R01288; MetaNetX MNXR104382

9. O-Succinyl-L-homoserine succinate-lyase (adding cysteine), EC 2.5.1.48
   H+ + Succinate + Cystathionine ⇌ L-Cysteine + O-Succinyl-L-homoserine  (cytosol)
   Genes: NZ_CP016211_1_13110955_13112082
   KEGG R02508; MetaNetX MNXR107552

10. L-Cysteine hydrogen-sulfide-lyase (deaminating; pyruvate-forming), EC 4.4.1.1, 4.2.1.15
   H2O + L-Cysteine → Pyruvate + H+ + NH3 + H2S  (cytosol)
   Genes: NZ_CP016211_1_13110955_13112073 or NZ_CP016211_1_5854424_5853300 or NZ_CP016211_1_9804865_9805869
   KEGG R00782; MetaNetX MNXR96994

11. O-Succinyl-L-homoserine succinate-lyase (adding cysteine), EC 2.5.1.48
   L-Cysteine + O-Succinyl-L-homoserine ⇌ H+ + Succinate + (2R)-2-azaniumyl-4-{[(2R)-2-azaniumyl-2-carboxylatoethyl]sulfanyl}butanoate  (cytosol)
   Genes: NZ_CP016211_1_13110955_13112082

12. O4-succinyl-L-homoserine:L-selenocysteine Se-(3-amino-3-carboxypropyl)transferase, EC 2.5.1.48
   Selenocysteine + O-Succinylhomoserine ⇌ H+ + Succinate + Selenocystathionine  (cytosol)
   Genes: NZ_CP016211_1_13110955_13112082

13. Selenocystathionine L-homocysteine-lyase (deaminating), EC 4.4.1.13, 4.4.1.6, 4.4.1.8
   H2O + Selenocystathionine → Pyruvate + NH3 + Selenohomocysteine  (cytosol)
   Genes: NZ_CP016211_1_13110910_13112079
   KEGG R04941; MetaNetX MNXR104316

14. O-phosphorylhomoserine:selenocysteine Se-(3-amino-3-carboxypropyl)transferase, EC 2.5.1.48
   Selenocysteine + O-Phosphorylhomoserine ⇌ H+ + Phosphate + Selenocystathionine  (cytosol)
   Genes: NZ_CP016211_1_13110955_13112082
   KEGG R04944; MetaNetX MNXR109239

15. L-cystathionine L-homocysteine-lyase (deaminating; pyruvate-forming), EC 4.4.1.13, 4.4.1.6, 4.4.1.8
   H2O + (2R)-2-azaniumyl-4-{[(2R)-2-azaniumyl-2-carboxylatoethyl]sulfanyl}butanoate → Pyruvate + NH3 + Homocysteine  (cytosol)
   Genes: NZ_CP016211_1_13110910_13112079

16. O-succinylhomoserine lyase (methanethiol), EC 2.5.1.48
   MTTL + O-Succinyl-L-homoserine → H+ + L-Methionine + Succinate  (cytosol)
   Genes: NZ_CP016211_1_13110955_13112082

17. S-Alkyl-L-cysteine alkylthiol-lyase (deaminating), EC 4.4.1.13, 4.4.1.6, 4.4.1.8
   H+ + H2O + S-Alkyl-L-cysteine → Pyruvate + NH3 + Alkyl thiol  (cytosol)
   Genes: NZ_CP016211_1_13110910_13112079
   KEGG R02953; MetaNetX MNXR107849

18. RS-CH2-CH(NH3+)COO- thiol-lyase (deaminating), EC 4.4.1.13, 4.4.1.6, 4.4.1.8
   H+ + H2O + S-Aryl-L-cysteine → Pyruvate + NH3 + RSH  (cytosol)
   Genes: NZ_CP016211_1_13110910_13112079
   KEGG R03528; MetaNetX MNXR108231

19. O-phosphorylhomoserine:selenocysteine Se-(3-amino-3-carboxypropyl)transferase, EC 2.5.1.48
   O-Phospho-L-homoserine + Selenocysteine → Phosphate + Selenocystathionine  (cytosol)
   Genes: NZ_CP016211_1_13110955_13112082